Photosystem I in Wolinella succinogenes DSM 1740

Genome GCF_000196135.1 (Campylobacterota); 1 of 17 orthologous groups present.

- Ycf37, Photosystem I assembly protein Ycf37, contains TPR repeats (COG5714): WS_RS08525 (WP_041571887.1, 82 aa)
Not found in this genome: PsaA (COG5701), PsaB (COG5702), PsaC (COG5703), PsaD (COG5704), PsaE (COG5705), PsaF (COG5706), PsaI (COG5707), PsaJ (COG5708), PsaK (COG5709), PsaL (COG5710), PsaM (COG5711), Ycf4 (COG5712), Ycf3 (COG5713), Ycf33 (COG5715), LHCA5 (COG5743), PsaX (COG5745)
